A KEGG organism pathway
Organism: Camelus ferus (Wild Bactrian camel) (Eukaryotes > Animals > Mammals > Artiodactyla)
Genes are placed on KEGG's reference pathway by orthology. The organism may not use every step.

[Interactions and regulation (reference wiring, genes placed by orthology)]
  INPP5D inhibits Phosphatidylinositol-3,4,5-trisphosphate.
  Phosphatidylinositol-3,4,5-trisphosphate binds PLCG1/PLCG2.
  PLCG1/PLCG2 activates D-myo-Inositol 1,4,5-trisphosphate.
  LYN activates MS4A2, FCER1G, BTK and SYK/102521769 [SYK] by phosphorylation.
  LYN inhibits FYN.
  BTK activates PLCG1/PLCG2 by phosphorylation.
  FYN activates GAB2 by phosphorylation.
  GAB2 activates PIK3CD group (PIK3CD, PIK3CB, PIK3CA, PIK3R2, PIK3R1, 102505690 [PIK3R1_2_3]).
  PIK3CD group activates PDPK1 and RAC1/RAC2/RAC3.
  PDPK1 activates AKT2 group (AKT2, AKT3, AKT1, 102519101 [AKT]).
  RAC1/RAC2/RAC3 activates MAP2K4/MAP2K7 and MAP2K3/MAP2K6.
  MAP2K3/MAP2K6 activates MAPK14 group (MAPK14, MAPK13, MAPK12, MAPK11).
  MAP2K4/MAP2K7 activates MAPK8/MAPK10/MAPK9.
  SYK/102521769 [SYK] activates PLCG1/PLCG2, PIK3CD group, LCP2, VAV2/VAV1/VAV3 and LAT by phosphorylation.
  SYK/102521769 [SYK] activates GAB2.
  SYK/102521769 [SYK] binds FCER1G.
  LCP2 activates PLCG1/PLCG2 and VAV2/VAV1/VAV3.
  VAV2/VAV1/VAV3 activates RAC1/RAC2/RAC3.
  LAT activates GRB2.
  GRB2 activates SOS1/SOS2.
  SOS1/SOS2 activates HRAS/KRAS/NRAS.
  HRAS/KRAS/NRAS activates RAF1.
  RAF1 activates MAP2K1/MAP2K2.
  MAP2K1/MAP2K2 activates MAPK1/MAPK3 by phosphorylation.
  MAPK1/MAPK3 activates PLA2G4D group (PLA2G4D, PLA2G4A, PLA2G4E, PLA2G4F, 102516599 [PLA2G4]).
  PLA2G4D group activates Arachidonate.

[Genes]
  ALOX5 (102507744): LOW QUALITY PROTEIN: arachidonate 5-lipoxygenase [K00461; EC 1.13.11.34]
  PIK3CD (102518643): LOW QUALITY PROTEIN: phosphatidylinositol 4,5-bisphosphate 3-kinase catalytic subunit delta isoform [K00922; EC 2.7.1.153]
  PIK3CB (102519994): phosphatidylinositol 4,5-bisphosphate 3-kinase catalytic subunit beta isoform [K00922; EC 2.7.1.153]
  PIK3CA (102523502): phosphatidylinositol 4,5-bisphosphate 3-kinase catalytic subunit alpha isoform [K00922; EC 2.7.1.153]
  PLCG1 (102524452): 1-phosphatidylinositol 4,5-bisphosphate phosphodiesterase gamma-1 isoform X1 [K01116; EC 3.1.4.11]
  102505690: phosphoinositide-3-kinase regulatory subunit alpha/beta/delta [K02649]
  PIK3R2 (102513205): phosphatidylinositol 3-kinase regulatory subunit beta isoform X1 [K02649]
  PIK3R1 (102520923): phosphatidylinositol 3-kinase regulatory subunit alpha isoform X2 [K02649]
  PRKCA (102507832): protein kinase C alpha type isoform X1 [K02677; EC 2.7.11.13]
  HRAS (102524334): GTPase HRas isoform X1 [K02833]
  INPP5D (102506956): phosphatidylinositol 3,4,5-trisphosphate 5-phosphatase 1 [K03084; EC 3.1.3.86]
  SOS1 (102507247): son of sevenless homolog 1 isoform X1 [K03099]
  SOS2 (102517014): son of sevenless homolog 2 [K03099]
  TNF (102510424): tumor necrosis factor [K03156]
  GRB2 (102515306): growth factor receptor-bound protein 2 [K04364]
  RAF1 (102517521): RAF proto-oncogene serine/threonine-protein kinase isoform X1 [K04366; EC 2.7.11.1]
  MAP2K1 (102515937): dual specificity mitogen-activated protein kinase kinase 1 [K04368; EC 2.7.12.2]
  MAP2K2 (102511209): dual specificity mitogen-activated protein kinase kinase 2 isoform X1 [K04369; EC 2.7.12.2]
  MAPK1 (102517586): mitogen-activated protein kinase 1 [K04371; EC 2.7.11.24]
  MAPK3 (102521659): mitogen-activated protein kinase 3 [K04371; EC 2.7.11.24]
  RAC1 (102516893): ras-related C3 botulinum toxin substrate 1 isoform X1 [K04392]
  MAP2K4 (102513578): dual specificity mitogen-activated protein kinase kinase 4 isoform X1 [K04430; EC 2.7.12.2]
  MAP2K7 (102506459): dual specificity mitogen-activated protein kinase kinase 7 isoform X1 [K04431; EC 2.7.12.2]
  MAP2K3 (102523780): dual specificity mitogen-activated protein kinase kinase 3 isoform X1 [K04432; EC 2.7.12.2]
  MAP2K6 (102519784): dual specificity mitogen-activated protein kinase kinase 6 [K04433; EC 2.7.12.2]
  MAPK8 (102503577): mitogen-activated protein kinase 8 isoform X1 [K04440; EC 2.7.11.24]
  MAPK10 (102509448): mitogen-activated protein kinase 10 isoform X1 [K04440; EC 2.7.11.24]
  MAPK9 (102518561): mitogen-activated protein kinase 9 isoform X1 [K04440; EC 2.7.11.24]
  MAPK14 (102511078): mitogen-activated protein kinase 14 isoform X1 [K04441; EC 2.7.11.24]
  MAPK13 (102511298): mitogen-activated protein kinase 13 isoform X1 [K04441; EC 2.7.11.24]
  MAPK12 (102516847): mitogen-activated protein kinase 12 isoform X1 [K04441; EC 2.7.11.24]
  MAPK11 (102519781): mitogen-activated protein kinase 11 [K04441; EC 2.7.11.24]
  AKT2 (102503460): RAC-beta serine/threonine-protein kinase isoform X1 [K04456; EC 2.7.11.1]
  AKT3 (102515350): RAC-gamma serine/threonine-protein kinase isoform X1 [K04456; EC 2.7.11.1]
  102519101: RAC-gamma serine\/threonine-protein kinase-like [K04456; EC 2.7.11.1]
  AKT1 (106729149): LOW QUALITY PROTEIN: RAC-alpha serine/threonine-protein kinase [K04456; EC 2.7.11.1]
  CSF2 (102523249): granulocyte-macrophage colony-stimulating factor [K05427]
  IL5 (102522050): interleukin-5 isoform X2 [K05428]
  IL4 (102515500): interleukin-4 isoform X2 [K05430]
  IL13 (102515236): interleukin-13 isoform X2 [K05435]
  FYN (102506492): tyrosine-protein kinase Fyn isoform X1 [K05703; EC 2.7.10.2]
  VAV2 (102509705): guanine nucleotide exchange factor VAV2 isoform X1 [K05730]
  VAV1 (102511438): proto-oncogene vav [K05730]
  VAV3 (102518740): LOW QUALITY PROTEIN: guanine nucleotide exchange factor VAV3 [K05730]
  LYN (102515625): tyrosine-protein kinase Lyn isoform X2 [K05854; EC 2.7.10.2]
  SYK (102504839): tyrosine-protein kinase SYK isoform X1 [K05855; EC 2.7.10.2]
  102521769: LOW QUALITY PROTEIN: tyrosine-protein kinase SYK-like [K05855; EC 2.7.10.2]
  PLCG2 (102514470): 1-phosphatidylinositol 4,5-bisphosphate phosphodiesterase gamma-2 isoform X1 [K05859; EC 3.1.4.11]
  PDPK1 (102504617): 3-phosphoinositide-dependent protein kinase 1 isoform X1 [K06276; EC 2.7.11.1]
  LCP2 (102510873): lymphocyte cytosolic protein 2 isoform X1 [K07361]
  LAT (102510688): linker for activation of T-cells family member 1 isoform X2 [K07362]
  BTK (102521853): tyrosine-protein kinase BTK [K07370; EC 2.7.10.2]
  KRAS (102516372): GTPase KRas isoform X1 [K07827]
  NRAS (102509562): GTPase NRas [K07828]
  RAC2 (102519112): ras-related C3 botulinum toxin substrate 2 isoform X1 [K07860]
  RAC3 (102508710): ras-related C3 botulinum toxin substrate 3 isoform X1 [K07861]
  FCER1G (102524557): high affinity immunoglobulin epsilon receptor subunit gamma [K07983]
  FCER1A (102503969): high affinity immunoglobulin epsilon receptor subunit alpha [K08089]
  MS4A2 (102515316): high affinity immunoglobulin epsilon receptor subunit beta [K08090]
  GAB2 (102518228): GRB2-associated-binding protein 2 isoform X1 [K08091]
  PLA2G4D (102507142): cytosolic phospholipase A2 delta isoform X1 [K16342; EC 3.1.1.4]
  PLA2G4A (102509341): cytosolic phospholipase A2 [K16342; EC 3.1.1.4]
  102516599: cytosolic phospholipase A2 beta isoform X1 [K16342; EC 3.1.1.4]
  PLA2G4E (102517096): cytosolic phospholipase A2 epsilon isoform X1 [K16342; EC 3.1.1.4]
  PLA2G4F (102517351): cytosolic phospholipase A2 zeta isoform X1 [K16342; EC 3.1.1.4]
  ALOX5AP (102515707): arachidonate 5-lipoxygenase-activating protein [K20735]

The pathway described above: Fc epsilon RI signaling pathway - Camelus ferus (Wild Bactrian camel)
KEGG pathway cfr04664
Class: Organismal Systems > Immune system
